Quorum sensing - Sphaerobacter thermophilus
KEGG pathway sti02024
Organism: Sphaerobacter thermophilus (Prokaryotes > Bacteria > Thermomicrobiota > Sphaerobacter)
The steps and any description are KEGG's general ones. This genome's genes are matched to them by orthology.
Class: Cellular Processes > Cellular community - prokaryotes

[Genes]
* Sthe_1878: anthranilate synthase component I [K01657; EC 4.1.3.27]
* Sthe_1877: glutamine amidotransferase of anthranilate synthase [K01658; EC 4.1.3.27]
* Sthe_3051: phenazine biosynthesis protein PhzF family [K06998; EC 5.3.3.17]
* Sthe_1941: two component transcriptional regulator, winged helix family [K07667]
* Sthe_2614: extracellular solute-binding protein family 1 [K02055]
* Sthe_2994: conserved hypothetical protein [K02055]
* Sthe_3297: extracellular solute-binding protein family 1 [K02055]
* Sthe_2616: binding-protein-dependent transport systems inner membrane component [K02053]
* Sthe_2991: binding-protein-dependent transport systems inner membrane component [K02053]
* Sthe_3299: binding-protein-dependent transport systems inner membrane component [K02053]
* Sthe_2615: binding-protein-dependent transport systems inner membrane component [K02054]
* Sthe_2992: binding-protein-dependent transport systems inner membrane component [K02054]
* Sthe_3298: binding-protein-dependent transport systems inner membrane component [K02054]
* Sthe_2619: spermidine/putrescine ABC transporter ATPase subunit [K02052]
* Sthe_3296: spermidine/putrescine ABC transporter ATPase subunit [K02052]
* Sthe_0207: Extracellular ligand-binding receptor [K01999]
* Sthe_1117: Extracellular ligand-binding receptor [K01999]
* Sthe_1471: Extracellular ligand-binding receptor [K01999]
* Sthe_1539: Extracellular ligand-binding receptor [K01999]
* Sthe_2150: Extracellular ligand-binding receptor [K01999]
* Sthe_2701: Extracellular ligand-binding receptor [K01999]
* Sthe_2710: Extracellular ligand-binding receptor [K01999]
* Sthe_2798: Extracellular ligand-binding receptor [K01999]
* Sthe_2878: Extracellular ligand-binding receptor [K01999]
* Sthe_2884: Extracellular ligand-binding receptor [K01999]
* Sthe_3111: Extracellular ligand-binding receptor [K01999]
* Sthe_1538: inner-membrane translocator [K01997]
* Sthe_2152: inner-membrane translocator [K01997]
* Sthe_2702: inner-membrane translocator [K01997]
* Sthe_2799: inner-membrane translocator [K01997]
* Sthe_2875: inner-membrane translocator [K01997]
* Sthe_2885: inner-membrane translocator [K01997]
* Sthe_3112: inner-membrane translocator [K01997]
* Sthe_1537: inner-membrane translocator [K01998]
* Sthe_2151: inner-membrane translocator [K01998]
* Sthe_2703: inner-membrane translocator [K01998]
* Sthe_2800: ABC transporter related protein [K01995]
* Sthe_2874: inner-membrane translocator [K01998]
* Sthe_2886: inner-membrane translocator [K01998]
* Sthe_3113: ABC transporter related protein [K01995]
* Sthe_1536: ABC transporter related protein [K01995]
* Sthe_2154: ABC transporter related protein [K01995]
* Sthe_2704: ABC transporter related protein [K01995]
* Sthe_2877: ABC transporter related protein [K01995]
* Sthe_2887: ABC transporter related protein [K01995]
* Sthe_1535: ABC transporter related protein [K01996]
* Sthe_2153: ABC transporter related protein [K01996]
* Sthe_2705: ABC transporter related protein [K01996]
* Sthe_2801: ABC transporter related protein [K01996]
* Sthe_2876: ABC transporter related protein [K01996]
* Sthe_2888: ABC transporter related protein [K01996]
* Sthe_3114: ABC transporter related protein [K01996]
* Sthe_0233: beta-lactamase domain protein [K13075; EC 3.1.1.81]
* Sthe_0932: beta-lactamase domain protein [K13075; EC 3.1.1.81]
* Sthe_3006: AMP-dependent synthetase and ligase [K01897; EC 6.2.1.3]
* Sthe_3509: GTP cyclohydrolase II [K01497; EC 3.5.4.25]
* Sthe_1968: riboflavin biosynthesis protein RibD [K11752; EC 3.5.4.26, 1.1.1.193]
* Sthe_0309: 4-phytase [K15580]
* Sthe_0976: 4-phytase [K15580]
* Sthe_1896: extracellular solute-binding protein family 5 [K15580]
* Sthe_1894: binding-protein-dependent transport systems inner membrane component [K15581]
* Sthe_1895: binding-protein-dependent transport systems inner membrane component [K15582]
* Sthe_0388: oligopeptide/dipeptide ABC transporter, ATPase subunit [K15583]
* Sthe_0389: oligopeptide/dipeptide ABC transporter, ATPase subunit [K10823]
* Sthe_0059: extracellular solute-binding protein family 5 [K02035]
* Sthe_0263: extracellular solute-binding protein family 5 [K02035]
* Sthe_0387: extracellular solute-binding protein family 5 [K02035]
* Sthe_0454: extracellular solute-binding protein family 5 [K02035]
* Sthe_0527: extracellular solute-binding protein family 5 [K02035]
* Sthe_0680: extracellular solute-binding protein family 5 [K02035]
* Sthe_0973: extracellular solute-binding protein family 5 [K02035]
* Sthe_1249: extracellular solute-binding protein family 5 [K02035]
* Sthe_1457: extracellular solute-binding protein family 5 [K02035]
* Sthe_1462: extracellular solute-binding protein family 5 [K02035]
* Sthe_1510: extracellular solute-binding protein family 5 [K02035]
* Sthe_1622: 4-phytase [K02035]
* Sthe_1879: extracellular solute-binding protein family 5 [K02035]
* Sthe_1891: 4-phytase [K02035]
* Sthe_1915: extracellular solute-binding protein family 5 [K02035]
* Sthe_2184: extracellular solute-binding protein family 5 [K02035]
* Sthe_2202: extracellular solute-binding protein family 5 [K02035]
* Sthe_2432: extracellular solute-binding protein family 5 [K02035]
* Sthe_2508: extracellular solute-binding protein family 5 [K02035]
* Sthe_2556: extracellular solute-binding protein family 5 [K02035]
* Sthe_2600: extracellular solute-binding protein family 5 [K02035]
* Sthe_2925: extracellular solute-binding protein family 5 [K02035]
* Sthe_2952: extracellular solute-binding protein family 5 [K02035]
* Sthe_3041: extracellular solute-binding protein family 5 [K02035]
* Sthe_3230: extracellular solute-binding protein family 5 [K02035]
* Sthe_3305: extracellular solute-binding protein family 5 [K02035]
* Sthe_3427: extracellular solute-binding protein family 5 [K02035]
* Sthe_0058: binding-protein-dependent transport systems inner membrane component [K02033]
* Sthe_0261: binding-protein-dependent transport systems inner membrane component [K02033]
* Sthe_0526: binding-protein-dependent transport systems inner membrane component [K02033]
* Sthe_0679: binding-protein-dependent transport systems inner membrane component [K02033]
* Sthe_0974: binding-protein-dependent transport systems inner membrane component [K02033]
* Sthe_1461: binding-protein-dependent transport systems inner membrane component [K02033]
* Sthe_1512: binding-protein-dependent transport systems inner membrane component [K02033]
* Sthe_1623: binding-protein-dependent transport systems inner membrane component [K02033]
* Sthe_1880: binding-protein-dependent transport systems inner membrane component [K02033]
* Sthe_1892: binding-protein-dependent transport systems inner membrane component [K02033]
* Sthe_1916: binding-protein-dependent transport systems inner membrane component [K02033]
* Sthe_2204: binding-protein-dependent transport systems inner membrane component [K02033]
* Sthe_2431: binding-protein-dependent transport systems inner membrane component [K02033]
* Sthe_2509: binding-protein-dependent transport systems inner membrane component [K02033]
* Sthe_2555: binding-protein-dependent transport systems inner membrane component [K02033]
* Sthe_2599: binding-protein-dependent transport systems inner membrane component [K02033]
* Sthe_2926: binding-protein-dependent transport systems inner membrane component [K02033]
* Sthe_2953: binding-protein-dependent transport systems inner membrane component [K02033]
* Sthe_3040: binding-protein-dependent transport systems inner membrane component [K02033]
* Sthe_3229: binding-protein-dependent transport systems inner membrane component [K02033]
* Sthe_3304: binding-protein-dependent transport systems inner membrane component [K02033]
* Sthe_3428: binding-protein-dependent transport systems inner membrane component [K02033]
* Sthe_0057: binding-protein-dependent transport systems inner membrane component [K02034]
* Sthe_0260: binding-protein-dependent transport systems inner membrane component [K02034]
* Sthe_0525: binding-protein-dependent transport systems inner membrane component [K02034]
* Sthe_0678: binding-protein-dependent transport systems inner membrane component [K02034]
* Sthe_0975: binding-protein-dependent transport systems inner membrane component [K02034]
* Sthe_1460: binding-protein-dependent transport systems inner membrane component [K02034]
* Sthe_1511: binding-protein-dependent transport systems inner membrane component [K02034]
* Sthe_1624: binding-protein-dependent transport systems inner membrane component [K02034]
* Sthe_1881: binding-protein-dependent transport systems inner membrane component [K02034]
* Sthe_1893: binding-protein-dependent transport systems inner membrane component [K02034]
* Sthe_1917: binding-protein-dependent transport systems inner membrane component [K02034]
* Sthe_2203: binding-protein-dependent transport systems inner membrane component [K02034]
* Sthe_2430: binding-protein-dependent transport systems inner membrane component [K02034]
* Sthe_2510: binding-protein-dependent transport systems inner membrane component [K02034]
* Sthe_2554: binding-protein-dependent transport systems inner membrane component [K02034]
* Sthe_2598: binding-protein-dependent transport systems inner membrane component [K02034]
* Sthe_2844: binding-protein-dependent transport systems inner membrane component [K02034]
* Sthe_2927: binding-protein-dependent transport systems inner membrane component [K02034]
* Sthe_2954: binding-protein-dependent transport systems inner membrane component [K02034]
* Sthe_3039: binding-protein-dependent transport systems inner membrane component [K02034]
* Sthe_3228: binding-protein-dependent transport systems inner membrane component [K02034]
* Sthe_3303: binding-protein-dependent transport systems inner membrane component [K02034]
* Sthe_3429: binding-protein-dependent transport systems inner membrane component [K02034]
* Sthe_3037: oligopeptide/dipeptide ABC transporter, ATPase subunit [K02032]
* Sthe_0166: 60 kDa inner membrane insertion protein [K03217]
* Sthe_2365: 60 kDa inner membrane insertion protein [K03217]
* Sthe_3367: V8-like protein Glu-specific endopeptidase-like protein [K01318; EC 3.4.21.19]
* Sthe_0162: peptidase S8 and S53 subtilisin kexin sedolisin [K14645; EC 3.4.21.-]
* Sthe_1609: preprotein translocase, SecE subunit [K03073]
* Sthe_1250: preprotein translocase, SecG subunit [K03075]
* Sthe_1056: preprotein translocase, SecY subunit [K03076]
* Sthe_1489: preprotein translocase, SecA subunit [K03070; EC 7.4.2.8]
* Sthe_0345: signal recognition particle-docking protein FtsY [K03110]
* Sthe_0344: signal recognition particle protein [K03106; EC 3.6.5.4]
* Sthe_0200: two component transcriptional regulator, LuxR family [K07692]
* Sthe_0138: peptidase S8 and S53 subtilisin kexin sedolisin [K20486; EC 3.4.21.-]
